UDP-N-acetyl-alpha-D-glucosamine biosynthesis in Strigamia maritima

Class: Nucleotide-sugar biosynthesis. Proteins placed by automatic annotation (unreviewed entries).

Sub-pathway: N-acetyl-alpha-D-glucosamine 1-phosphate from alpha-D-glucosamine 6-phosphate (route I)
Step 2 of 2: phosphoacetylglucosamine mutase (EC 5.4.2.3). Genes: SMAR000780 (T1IIS7)
  N-acetyl-alpha-D-glucosamine 1-phosphate = N-acetyl-D-glucosamine 6-phosphate [RHEA:23804]

Sub-pathway: alpha-D-glucosamine 6-phosphate from D-fructose 6-phosphate
Step 1 of 1: glutamine--fructose-6-phosphate transaminase (isomerizing) (EC 2.6.1.16). Genes: SMAR009699 (T1J7P4)
  D-fructose 6-phosphate + L-glutamine = D-glucosamine 6-phosphate + L-glutamate [RHEA:13237]
